ECM-receptor interaction - Drosophila erecta
KEGG pathway der04512
Organism: Drosophila erecta (Eukaryotes > Animals > Insects > Diptera)
Derived from the reference map by orthology, which does not show that the pathway is active here.
Class: Environmental Information Processing > Signaling molecules and interaction

The extracellular matrix (ECM) consists of a complex mixture of structural and functional macromolecules and serves an important role in tissue and organ morphogenesis and in the maintenance of cell and tissue structure and function. Specific interactions between cells and the ECM are mediated by transmembrane molecules, mainly integrins and perhaps also proteoglycans, CD36, or other cell-surface-associated components. These interactions lead to a direct or indirect control of cellular activities such as adhesion, migration, differentiation, proliferation, and apoptosis. In addition, integrins function as mechanoreceptors and provide a force-transmitting physical link between the ECM and the cytoskeleton. Integrins are a family of glycosylated, heterodimeric transmembrane adhesion receptors that consist of noncovalently bound alpha- and beta-subunits.

Interactions and regulation (reference wiring, genes placed by orthology):
Key: -> activation, -| inhibition, => induced expression, =| repressed expression, --- binding, -+- dissociation, ..> indirect effect, -/- lost interaction, ... state change.
Col4a1/vkg -> mys
LanB2 group (LanB2, LanB1, wb, LanA) -> mys
Col4a1/vkg -> mys
LanB2 group -> mys
LanB2 group -> mys
Tsp -> mys
Col4a1/vkg -> mys
Col4a1/vkg -> mys
LanB2 group -> mys
LanB2 group -> 6551528 [SV2]
Col4a1/vkg -> mys
Col4a1/vkg -> mys
LanB2 group -> mys
LanB2 group -> Dg
LanB2 group -> the complex of mew + mys

Genes:
Col4a1 (6540695): collagen alpha-1(IV) chain [K06237]
vkg (6540689): collagen alpha-1(I) chain [K06237]
wb (6543430): laminin subunit alpha-1 isoform X4 [K05637]
LanA (6545212): laminin subunit alpha [K06240]
LanB1 (6542002): laminin subunit beta-1 [K05636]
LanB2 (6545831): laminin subunit gamma-1 [K05635]
Tsp (6543052): uncharacterized protein LOC6543052 isoform X2 [K04659]
Hml (6545611): hemocytin [K03900]
mew (6551074): integrin alpha-PS1 isoform X1 [K06583]
mys (6551734): integrin beta-PS [K05719]
6551528: synaptic vesicle glycoprotein 2B [K06258]
Dg (6548771): dystroglycan isoform X2 [K06265]
